SRR22360836_bin.4 (ParkinsonLab/Chicken_microbiome): Terpenoid backbone biosynthesis
Organism: Massilicoli timonensis
5 reactions.
The model file names no subsystems; reactions are grouped by the subsystem or pathway that their identifiers have in BiGG, VMH, KEGG or MetaCyc, so a group may be only a fragment of its pathway.

- Isopentenyldiphosphate + DMAPP ⇌ PPi + H+ + Geranyldiphosphate in the cytosol. Dimethylallyl-diphosphate:isopentenyl-diphosphate (EC 2.5.1.1), no gene assigned.
- Isopentenyldiphosphate + Geranyldiphosphate → PPi + H+ + Farnesyldiphosphate in the cytosol. Geranyl-diphosphate:isopentenyl-diphosphate geranyltrans-transferase (EC 2.5.1.10), no gene assigned.
- CTP + 2-C-methyl-D-erythritol4-phosphate ⇌ PPi + 4--cytidine5-diphospho-2-C-methyl-D-erythritol in the cytosol. CTP: 2-C-Methyl-D-erythritol 4-phosphate cytidylyltransferase (EC 2.7.7.60), no gene assigned.
- ATP + 4--cytidine5-diphospho-2-C-methyl-D-erythritol → H+ + ADP + 2-phospho-4--cytidine5-diphospho-2-C-methyl-D-erythritol in the cytosol. ATP:4-(Cytidine 5'-diphospho)-2-C-methyl-D-erythritol 2-phosphotransferase (EC 2.7.1.148), no gene assigned.
- NADP + 2-C-methyl-D-erythritol4-phosphate ⇌ H+ + NADPH + 1-deoxy-D-xylulose5-phosphate in the cytosol. 1-Deoxy-D-xylulose-5-phosphate isomeroreductase (EC 1.1.1.267), no gene assigned.